Organism: Vibrio quintilis. Proteins placed by automatic annotation (unreviewed entries).

Sub-pathway: pyridoxal 5'-phosphate from pyridoxine 5'-phosphate
Step 1 of 1: pyridoxal 5'-phosphate synthase (EC 1.4.3.5). Genes: pdxH (VQ7734_00260, A0A1M7YPW8)
  pyridoxine 5'-phosphate + O2 = pyridoxal 5'-phosphate + H2O2 [RHEA:15149]
  pyridoxamine 5'-phosphate + O2 + H2O = pyridoxal 5'-phosphate + H2O2 + NH4(+) [RHEA:15817]

Pathway: pyridoxal 5'-phosphate salvage (cofactor metabolism) in Vibrio quintilis.
